Threonine and Lysine Metabolism in Caloramator proteoclasticus DSM 10124
Subsystem of EMBL GEMs Caloramator proteoclasticus DSM 10124, a genome-scale metabolic model of Caloramator proteoclasticus DSM 10124. It holds 13 reactions and 13 genes.
The model file names no subsystems; reactions are grouped by the subsystem or pathway that their identifiers have in BiGG, VMH, KEGG or MetaCyc, so a group may be only a fragment of its pathway.

- L-Aspartate 4-semialdehyde + Nicotinamide adenine dinucleotide phosphate + Phosphate ⇌ 4-Phospho-L-aspartate + H+ + Nicotinamide adenine dinucleotide phosphate - reduced in the cytosol. Aspartate-semialdehyde dehydrogenase (EC 1.2.1.11), encoded by WP_027307667.1.
- L-Aspartate + ATP ⇌ 4-Phospho-L-aspartate + ADP in the cytosol. Aspartate kinase (EC 2.7.2.4), encoded by WP_027308091.1 or WP_073247625.1.
- L-Allo-threonine + Nicotinamide adenine dinucleotide phosphate ⇌ L-2-Amino-3-oxobutanoate + H+ + Nicotinamide adenine dinucleotide phosphate - reduced in the cytosol. L-allo-threonine dehydrogenase (EC 1.1.1.381), no gene assigned.
- L-Aspartate 4-semialdehyde + Pyruvate → 2,3-Dihydrodipicolinate + H+ + 2 H2O in the cytosol. Dihydrodipicolinate synthase, encoded by WP_073249186.1.
- 2,3-Dihydrodipicolinate + H+ + Nicotinamide adenine dinucleotide phosphate - reduced → Nicotinamide adenine dinucleotide phosphate + 2,3,4,5-Tetrahydrodipicolinate in the cytosol. Dihydrodipicolinate reductase (NADPH) (EC 1.3.1.26), encoded by WP_027307669.1.
- H2O + Succinyl-CoA + 2,3,4,5-Tetrahydrodipicolinate → Coenzyme A + N-Succinyl-2-L-amino-6-oxoheptanedioate in the cytosol. Tetrahydrodipicolinate succinylase (EC 2.3.1.117), encoded by WP_035165660.1.
- 2-Oxoglutarate + N-Succinyl-LL-2,6-diaminoheptanedioate ⇌ L-Glutamate + N-Succinyl-2-L-amino-6-oxoheptanedioate in the cytosol. Succinyldiaminopimelate transaminase (EC 2.6.1.17), encoded by WP_073249744.1.
- ATP + L-Homoserine → ADP + H+ + O-Phospho-L-homoserine in the cytosol. Homoserine kinase (EC 2.7.1.39), no gene assigned.
- H2O + O-Phospho-L-homoserine → Phosphate + L-Threonine in the cytosol. Threonine synthase (EC 4.2.3.1), encoded by WP_073248428.1.
- H2O + N-Succinyl-LL-2,6-diaminoheptanedioate → LL-2,6-Diaminoheptanedioate + Succinate in the cytosol. Succinyl-diaminopimelate desuccinylase (EC 3.5.1.18), encoded by WP_073248955.1.
- LL-2,6-Diaminoheptanedioate ⇌ Meso-2,6-Diaminoheptanedioate in the cytosol. Diaminopimelate epimerase (EC 5.1.1.7), encoded by WP_073250297.1.
- Meso-2,6-Diaminoheptanedioate + H+ → CO2 + L-Lysine in the cytosol. Diaminopimelate decarboxylase (EC 4.1.1.20), encoded by WP_073247783.1.
- H+ + L-Lysine → 1,5-Diaminopentane + CO2 in the cytosol. Lysine decarboxylase (EC 4.1.1.18), encoded by WP_073248416.1 or WP_073249429.1.